# Cytoskeleton organisation > microtubular network > microtubule dynamics > cortical microtubule organisation > regulatory protein (IPGA)

Organism: Erigeron canadensis
Source: MapMan bin assignment (PLAZA 5.0)

Genes assigned to this bin (1):
- ECA234G0195

Identifier: 20.1.5.4.3
Parent bin: Cytoskeleton organisation > microtubular network > microtubule dynamics > cortical microtubule organisation
